Organism: Prasinoderma coloniale
Source: MapMan bin assignment (PLAZA 5.0)

Genes assigned to this bin (1):
- PRCOL_00004586

MapMan bin: Coenzyme metabolism > prenylquinone biosynthesis > accessory protein activities > accessory protein (COQ9)
Identifier: 7.8.5.3
Parent bin: Coenzyme metabolism > prenylquinone biosynthesis > accessory protein activities
